A KEGG organism pathway
Organism: Capnocytophaga leadbetteri (Prokaryotes > Bacteria > Bacteroidota > Capnocytophaga)
Projected from a reference pathway through KEGG orthologs, so not all of it need apply to this organism.

## Reactions
- O-1-Alk-1-enyl-2-acyl-sn-glycero-3-phosphoethanolamine => 1-(1-Alkenyl)-sn-glycero-3-phosphoethanolamine. O-1-Alk-1-enyl-2-acyl-sn-glycero-3-phosphoethanolamine + H2O <=> 1-(1-Alkenyl)-sn-glycero-3-phosphoethanolamine + Carboxylate (R07379, EC 3.1.1.4). Catalysed by phospholipase A1/A2: CGC53_00915.
- 1-Radyl-2-acyl-sn-glycero-3-phosphocholine => 1-Organyl-2-lyso-sn-glycero-3-phosphocholine. 1-Radyl-2-acyl-sn-glycero-3-phosphocholine + H2O <=> 1-Organyl-2-lyso-sn-glycero-3-phosphocholine + Carboxylate (R07387, EC 3.1.1.4). Catalysed by phospholipase A1/A2: CGC53_00915.

This pathway is Ether lipid metabolism - Capnocytophaga leadbetteri.
KEGG pathway clk00565
Class: Metabolism > Lipid metabolism
